EMBL GEMs Acetobacter nitrogenifigens DSM 23921 LMG 23498: PHAs Metabolism
Organism: Acetobacter nitrogenifigens DSM 23921 LMG 23498
6 reactions and 1 gene.
The model file names no subsystems; reactions are grouped by the subsystem or pathway that their identifiers have in BiGG, VMH, KEGG or MetaCyc, so a group may be only a fragment of its pathway.

1. 3 Hydroxyacyl ACPCoA Transacylase
   (R)-3-Hydroxydodecanoyl-[acyl-carrier protein] + Coenzyme A <-> Acyl carrier protein + (R)-3-Hydroxydodecanoyl-CoA  (cytosol)

2. 3 Hydroxyacyl ACPCoA Transacylase
   (R)-3-Hydroxytetradecanoyl-[acyl-carrier protein] + Coenzyme A <-> Acyl carrier protein + (R)-3-hydroxytetradecanoyl-coa  (cytosol)

3. 3 Hydroxyacyl ACPCoA Transacylase
   (R)-3-Hydroxyoctanoyl-[acyl-carrier protein] + Coenzyme A <-> Acyl carrier protein + (R)-Hydroxyoctanoyl-CoA  (cytosol)

4. 3R  3 Hydroxyacyl CoANADP oxidoreductase, EC 1.1.1.36
   3-Oxooctanoyl-CoA + H+ + Nicotinamide adenine dinucleotide phosphate - reduced <-> Nicotinamide adenine dinucleotide phosphate + (R)-Hydroxyoctanoyl-CoA  (cytosol)
   Genes: WP_026399282.1

5. 3R  3 Hydroxyacyl CoANADP oxidoreductase, EC 1.1.1.36
   3-Oxotetradecanoyl-CoA + H+ + Nicotinamide adenine dinucleotide phosphate - reduced <-> Nicotinamide adenine dinucleotide phosphate + (R)-3-hydroxytetradecanoyl-coa  (cytosol)
   Genes: WP_026399282.1

6. R  Hydroxyacyl CoANADP oxidoreductase
   3-Oxododecanoyl-CoA + H+ + Nicotinamide adenine dinucleotide phosphate - reduced <-> Nicotinamide adenine dinucleotide phosphate + (R)-3-Hydroxydodecanoyl-CoA  (cytosol)
   Genes: WP_026399282.1